EMBL GEMs Nocardia mikamii NBRC 108933: Transport
Organism: Nocardia mikamii NBRC 108933
65 reactions and 54 genes.
The model file names no subsystems; reactions are grouped by the subsystem or pathway that their identifiers have in BiGG, VMH, KEGG or MetaCyc, so a group may be only a fragment of its pathway.

- H+ [extracellular space] + 2-Phosphoglycolate [extracellular space] <-> 2-Phosphoglycolate [cytosol] + H+ [cytosol]. 2 Phosphoglycolate transport inout via proton symport, no gene assigned.
- L Arabinitol [extracellular space] <-> L Arabinitol [cytosol]. L arabinitol transport via passive diffusion, no gene assigned.
- 4-Aminobenzoate [extracellular space] <-> 4-Aminobenzoate [cytosol]. 4 aminobenzoate extracellular to cytosol, no gene assigned.
- Acetyl-cystine-bimane [cytosol] <-> Acetyl-cystine-bimane [extracellular space]. ACYSBMNt, no gene assigned.
- L-Arabinose [extracellular space] + H+ [extracellular space] <-> L-Arabinose [cytosol] + H+ [cytosol]. L-arabinose transport via proton symport, encoded by WP_063000564.1.
- L-Asparagine [extracellular space] + H+ [extracellular space] <-> L-Asparagine [cytosol] + H+ [cytosol]. L asparagine reversible transport via proton symport, encoded by WP_062997669.1.
- Bimane [cytosol] <-> Bimane [extracellular space]. BMNt, no gene assigned.
- ATP [cytosol] + H2O [cytosol] + Butanesulfonate [extracellular space] -> ADP [cytosol] + H+ [cytosol] + Phosphate [cytosol] + Butanesulfonate [cytosol]. Butanesulfonate transport via ABC system, no gene assigned.
- ATP [cytosol] + Calcium [cytosol] + H2O [cytosol] -> ADP [cytosol] + H+ [cytosol] + Phosphate [cytosol] + Calcium [extracellular space]. Calcium efflux  via ABC system (EC 3.6.3, 3.6.3.8), encoded by WP_084513166.1.
- ATP [cytosol] + Cadmium [cytosol] + H2O [cytosol] -> ADP [cytosol] + H+ [cytosol] + Phosphate [cytosol] + Cadmium [extracellular space]. Cadmium transport out via ABC system (EC 3.6.3.46), encoded by WP_084512384.1.
- H+ [cytosol] + 2 Chloride [extracellular space] <-> 2 Chloride [cytosol] + H+ [extracellular space]. Chloride transport via proton antiport (2:1) (periplasm), no gene assigned.
- Cys-Gly [extracellular space] + H+ [extracellular space] -> Cys-Gly [cytosol] + H+ [cytosol]. Cys Gly transport in via symport, no gene assigned.
- Cytidine [extracellular space] + H+ [extracellular space] -> Cytidine [cytosol] + H+ [cytosol]. Cytidine transport in via proton symport, no gene assigned.
- D-Alanine [extracellular space] + H+ [extracellular space] <-> D-Alanine [cytosol] + H+ [cytosol]. D-alanine transport via proton symport, encoded by WP_063002504.1.
- H+ [extracellular space] + D-Serine [extracellular space] <-> H+ [cytosol] + D-Serine [cytosol]. D-serine transport via proton symport, encoded by WP_063002504.1.
- ATP [cytosol] + H2O [cytosol] + Ethanesulfonate [extracellular space] -> ADP [cytosol] + H+ [cytosol] + Phosphate [cytosol] + Ethanesulfonate [cytosol]. Ethanesulfonate transport via ABC system, no gene assigned.
- ATP [cytosol] + H2O [cytosol] + Fe2+ [extracellular space] -> ADP [cytosol] + Fe2+ [cytosol] + H+ [cytosol] + Phosphate [cytosol]. Iron (II) transport via ABC system, encoded by WP_063000695.1 or (WP_062994304.1 and WP_062994305.1).
- ATP [cytosol] + H2O [cytosol] + Fe3+ [extracellular space] -> ADP [cytosol] + Fe3+ [cytosol] + H+ [cytosol] + Phosphate [cytosol]. Iron (III) transport via ABC system (EC 3.6.3.30), encoded by WP_062994304.1 and WP_062994305.1.
- H+ [extracellular space] + Folate [extracellular space] <-> H+ [cytosol] + Folate [cytosol]. Folate transport via proton simport, no gene assigned.
- Phosphoenolpyruvate [cytosol] + D-Fructose [extracellular space] -> D-Fructose 1-phosphate [cytosol] + Pyruvate [cytosol]. D-fructose transport via PEP:Pyr PTS, no gene assigned.
- Fumarate [extracellular space] + H+ [extracellular space] <-> Fumarate [cytosol] + H+ [cytosol]. Fumarate reversible transport via symport, encoded by WP_062995270.1.
- D-Galactose [extracellular space] + H+ [extracellular space] -> D-Galactose [cytosol] + H+ [cytosol]. D galactose transport in via proton symport, encoded by WP_062995473.1 or WP_063000564.1.
- ATP [cytosol] + H2O [cytosol] + D-Glucose [extracellular space] -> ADP [cytosol] + D-Glucose [cytosol] + H+ [cytosol] + Phosphate [cytosol]. D-glucose transport via ABC system (EC 3.6.3.17), encoded by WP_062995024.1 and WP_063000475.1 and WP_084512502.1.
- D-Gluconate [extracellular space] + H+ [extracellular space] <-> D-Gluconate [cytosol] + H+ [cytosol]. D-gluconate transport via proton symport, reversible, no gene assigned.
- ATP [cytosol] + H2O [cytosol] + L-Glutamate [extracellular space] -> ADP [cytosol] + L-Glutamate [cytosol] + H+ [cytosol] + Phosphate [cytosol]. L-glutamate transport via ABC system (EC 3.6.3.21), encoded by WP_062998948.1 and WP_062999790.1.
- Glycine betaine [extracellular space] + H+ [extracellular space] <-> Glycine betaine [cytosol] + H+ [cytosol]. Glycine betaine transport via proton symport, reversible, no gene assigned.
- ATP [cytosol] + H2O [cytosol] + Glycerol 3-phosphate [extracellular space] -> ADP [cytosol] + Glycerol 3-phosphate [cytosol] + H+ [cytosol] + Phosphate [cytosol]. Sn-Glycerol 3-phosphate transport via ABC system (EC 3.6.3.20), encoded by WP_062994957.1 and WP_062994958.1 and WP_062995030.1 and WP_084512493.1.
- H+ [periplasm] + Hexadecanoate (n-C16:0) [periplasm] -> H+ [cytosol] + Hexadecanoate (n-C16:0) [cytosol]. Hexadecanoate transport via proton symport, encoded by WP_062998962.1.
- ATP [cytosol] + H2O [cytosol] + Hexanesulfonate [extracellular space] -> ADP [cytosol] + H+ [cytosol] + Phosphate [cytosol] + Hexanesulfonate [cytosol]. Hexanesulfonate transport via ABC system, no gene assigned.
- ATP [cytosol] + H2O [cytosol] + Isethionate [extracellular space] -> ADP [cytosol] + H+ [cytosol] + Phosphate [cytosol] + Isethionate [cytosol]. Isethionate transport via ABC system, no gene assigned.
- ATP [cytosol] + H2O [cytosol] + Lactose [extracellular space] -> ADP [cytosol] + H+ [cytosol] + Lactose [cytosol] + Phosphate [cytosol]. Lactose transport via ABC system (import), encoded by WP_062994981.1 and WP_062994982.1 and WP_062994983.1.
- L-Lactate [cytosol] + H+ [extracellular space] -> H+ [cytosol] + L-Lactate [extracellular space]. L LACt3, encoded by WP_063001694.1.
- H+ [extracellular space] + D-Malate [extracellular space] -> H+ [cytosol] + D-Malate [cytosol]. D malate transport in via proton symport, no gene assigned.
- H+ [extracellular space] + L-Malate [extracellular space] <-> H+ [cytosol] + L-Malate [cytosol]. L malate reversible transport via proton symport, encoded by WP_062995270.1.
- ATP [cytosol] + H2O [cytosol] + Maltose [extracellular space] -> ADP [cytosol] + H+ [cytosol] + Maltose [cytosol] + Phosphate [cytosol]. Maltose transport via ABC system (EC 3.6.3.19), encoded by WP_062995024.1 and WP_063000475.1 and WP_084512502.1.
- ATP [cytosol] + H2O [cytosol] + Maltoheptaose [extracellular space] -> ADP [cytosol] + H+ [cytosol] + Maltoheptaose [cytosol] + Phosphate [cytosol]. MALTHPabc, encoded by WP_062995024.1 and WP_063000475.1 and WP_084512502.1.
- Magnesium [extracellular space] -> Magnesium [cytosol]. Magnesium transport in/out via permease (no H+), encoded by WP_062995336.1 or WP_084512707.1 or WP_084513110.1.
- H+ [extracellular space] + Mn2+ [extracellular space] -> H+ [cytosol] + Mn2+ [cytosol]. Manganese transport in via proton symport, encoded by WP_062994326.1 or WP_063000871.1.
- Sodium [cytosol] + 2 H+ [extracellular space] -> 2 H+ [cytosol] + Sodium [extracellular space]. Sodium proton antiporter (H:NA is 2), encoded by WP_062994795.1.
- ATP [cytosol] + H2O [cytosol] + Nickel [extracellular space] -> ADP [cytosol] + H+ [cytosol] + Nickel [cytosol] + Phosphate [cytosol]. Nickel transport via ABC system (EC 3.6.3.24), encoded by WP_084513211.1.
- H+ [periplasm] + Undecaprenyl diphosphate galactose-rhamnose-mannose-abequose-acetyl [cytosol] -> H+ [cytosol] + Undecaprenyl diphosphate galactose-rhamnose-mannose-abequose-acetyl [periplasm]. O-antigen unit (O5) translocase, no gene assigned.
- Undecaprenyl diphosphate galactose-rhamnose-mannose-abequose-acetyl [periplasm] -> Undecaprenyl diphosphate galactose-rhamnose-mannose-abequose-acetyl [extracellular space]. O-antigen unit (O5) translocase, no gene assigned.
- Phthiocerol dimycocerosate A (Mtb) [cytosol] -> Phthiocerol dimycocerosate A (Mtb) [extracellular space]. Pdima translocase, no gene assigned.
- ATP [cytosol] + H2O [cytosol] + Phosphate [extracellular space] -> ADP [cytosol] + H+ [cytosol] + 2 Phosphate [cytosol]. Phosphate transport via ABC system (EC 3.6.3.27), encoded by WP_062994411.1.
- ATP [cytosol] + H2O [cytosol] + D-Ribose [extracellular space] -> ADP [cytosol] + H+ [cytosol] + Phosphate [cytosol] + D-Ribose [cytosol]. D-ribose transport via ABC system (EC 3.6.3.17), encoded by WP_062995024.1 and WP_063000475.1 and WP_084512502.1.
- H+ [extracellular space] + L-Serine [extracellular space] <-> H+ [cytosol] + L-Serine [cytosol]. L serine reversible transport via proton symport, encoded by WP_063002504.1.
- Sulfur [extracellular space] <-> Sulfur [cytosol]. Sulfur diffusion, spontaneous (no gene).
- ATP [cytosol] + H2O [cytosol] + Sulfoacetate [extracellular space] -> ADP [cytosol] + H+ [cytosol] + Phosphate [cytosol] + Sulfoacetate [cytosol]. Sulfoacetate transport via ABC system, no gene assigned.
- ATP [cytosol] + H2O [cytosol] + Sulfate [extracellular space] -> ADP [cytosol] + H+ [cytosol] + Phosphate [cytosol] + Sulfate [cytosol]. Sulfate transport via ABC system (EC 3.6.3.25), encoded by WP_062996995.1 or (WP_036499655.1 and WP_063000566.1 and WP_063000568.1 and WP_063000570.1).
- Succinate [cytosol] + L-tartrate [extracellular space] <-> L-tartrate [cytosol] + Succinate [extracellular space]. Tartrate/succinate antiporter, no gene assigned.
- ATP [cytosol] + H2O [cytosol] + Taurine [extracellular space] -> ADP [cytosol] + H+ [cytosol] + Phosphate [cytosol] + Taurine [cytosol]. Taurine transport via ABC system (EC 3.6.3.36), encoded by WP_062994642.1 and WP_062994643.1 and WP_062996228.1.
- H+ [extracellular space] + L-Threonine [extracellular space] <-> H+ [cytosol] + L-Threonine [cytosol]. L threonine reversible transport via proton symport, encoded by WP_062997413.1.
- ATP [cytosol] + H2O [cytosol] + Trehalose [extracellular space] -> ADP [cytosol] + H+ [cytosol] + Phosphate [cytosol] + Trehalose [cytosol]. Trehalose  transport via ABC system, encoded by WP_062995024.1 and WP_063000475.1 and WP_084512502.1.
- ATP [cytosol] + H2O [cytosol] + Thiosulfate [extracellular space] -> ADP [cytosol] + H+ [cytosol] + Phosphate [cytosol] + Thiosulfate [cytosol]. Thiosulfate transport via ABC system (EC 3.6.3.25), encoded by WP_062996995.1 or (WP_036499655.1 and WP_063000566.1 and WP_063000568.1 and WP_063000570.1).
- ATP [cytosol] + H2O [cytosol] + D-Xylose [extracellular space] -> ADP [cytosol] + H+ [cytosol] + Phosphate [cytosol] + D-Xylose [cytosol]. D-xylose transport via ABC system, encoded by (WP_062995024.1 and WP_063000475.1 and WP_084512502.1) or (WP_062996741.1 and WP_063000338.1 and WP_084513184.1).
- H+ [extracellular space] + D-Xylose [extracellular space] -> H+ [cytosol] + D-Xylose [cytosol]. D-xylose transport in via proton symport, encoded by WP_063000564.1.
- Cadmium [cytosol] + H+ [extracellular space] + Potassium [extracellular space] -> H+ [cytosol] + Potassium [cytosol] + Cadmium [extracellular space]. Cadminum transport out via antiport, encoded by WP_062998581.1.
- Potassium [cytosol] + Sodium [extracellular space] -> Sodium [cytosol] + Potassium [extracellular space]. NAKtr, encoded by WP_062998526.1.
- ATP [cytosol] + H2O [cytosol] + Potassium [extracellular space] -> ADP [cytosol] + H+ [cytosol] + Potassium [cytosol] + Phosphate [cytosol]. Potassium ABC transporter (EC 3.6.3.12), encoded by WP_063000285.1 and WP_063000287.1 and WP_063000957.1.
- Zinc [cytosol] + H+ [extracellular space] + Potassium [extracellular space] -> H+ [cytosol] + Potassium [cytosol] + Zinc [extracellular space]. Zinc transport out via antiport, encoded by WP_062998581.1.
- Citrate [extracellular space] + H+ [extracellular space] + Zinc [extracellular space] -> Citrate [cytosol] + H+ [cytosol] + Zinc [cytosol]. Citrate transport in via Zn complex, no gene assigned.
- ATP [cytosol] + H2O [cytosol] + Co2+ [extracellular space] -> ADP [cytosol] + Co2+ [cytosol] + H+ [cytosol] + Phosphate [cytosol]. Cobalt transport via ABC system, encoded by WP_062994357.1 and WP_084512187.1.
- Co2+ [cytosol] <-> Co2+ [extracellular space]. Cobalt (Co+2) transport via diffusion (extracellular to cytoplasm), encoded by WP_062995336.1.
- ATP [cytosol] + H2O [cytosol] + Cu2+ [extracellular space] -> ADP [cytosol] + Cu2+ [cytosol] + H+ [cytosol] + Phosphate [cytosol]. Copper transport via ABC system (EC 3.6.3.4), encoded by WP_062995505.1.
- ATP [cytosol] + Cu2+ [cytosol] + H2O [cytosol] -> ADP [cytosol] + H+ [cytosol] + Phosphate [cytosol] + Cu2+ [extracellular space]. Copper export via ATPase (EC 3.6.3.4), encoded by WP_062995505.1 or WP_063001892.1 or WP_084512453.1.